Protein degradation > peptidase families
Ostreococcus lucimarinus, MapMan bin assignment (Mercator4 X4, Ensembl Plants 39)

Identifier: 19.5
Parent bin: Protein degradation
Child terms with annotated genes: Protein degradation > peptidase families > cysteine-type peptidase activities (12); Protein degradation > peptidase families > serine-type peptidase activities (27); Protein degradation > peptidase families > aspartic-type peptidase activities (5); Protein degradation > peptidase families > metallopeptidase activities (25)

Protein degradation > peptidase families > cysteine-type peptidase activities (12):
- Cut1 (Separase, putative)
- OSTLU_13360 (predicted protein)
- OSTLU_26082 (predicted protein)
- OSTLU_36349 (predicted protein)
- OSTLU_3954 (hypothetical protein)
- OSTLU_39993 (predicted protein)
- OSTLU_4512 (hypothetical protein)
- OSTLU_5433 (hypothetical protein)
- OSTLU_6946 (hypothetical protein)
- OSTLU_7192 (predicted protein)
- OSTLU_7793 (predicted protein)
- OSTLU_87099 (hypothetical protein)

Protein degradation > peptidase families > serine-type peptidase activities (27):
OSTLU_4151, OSTLU_3562, OSTLU_40456, ClpP5, ClpP4, OSTLU_26020, CLPC1, OSTLU_39506, OSTLU_31680, OSTLU_31659, OSTLU_8424, OSTLU_41620, ClpR1, OSTLU_28244, OSTLU_26601, ClpY_13, OSTLU_31732, ClpP3, OSTLU_31175, ClpX1, OSTLU_28631, ClpR3, ClpY_21, OSTLU_32886, OSTLU_52138,
OSTLU_32784, OSTLU_26597

Protein degradation > peptidase families > aspartic-type peptidase activities (5):
OSTLU_16121 OSTLU_26236 OSTLU_28323 OSTLU_32698 OSTLU_44385

Protein degradation > peptidase families > metallopeptidase activities (25):
- OSTLU_19807 (predicted protein)
- OSTLU_38163 (predicted protein)
- OSTLU_4322 (predicted protein)
- OSTLU_27563 (hypothetical protein)
- OSTLU_35099 (predicted protein)
- OSTLU_49447 (hypothetical protein)
- OSTLU_18580 (predicted protein)
- OSTLU_625 (predicted protein)
- OSTLU_4466 (predicted protein)
- OSTLU_2836 (hypothetical protein)
- FtsH2 (AAA-metalloprotease FtsH, chloroplast precursor)
- FtsH9 (AAA-metalloprotease FtsH, chloroplast precursor)
- OSTLU_13471 (hypothetical protein)
- OSTLU_31795 (hypothetical protein)
- OSTLU_42459 (hypothetical protein)
- OSTLU_26022 (predicted protein)
- OSTLU_48274 (predicted protein)
- OSTLU_19644 (hypothetical protein)
- OSTLU_46518 (predicted protein)
- OSTLU_4102 (predicted protein)
- OSTLU_31131 (hypothetical protein)
- OSTLU_36617 (predicted protein)
- OSTLU_45399 (hypothetical protein)
- OSTLU_37796 (predicted protein)
- OSTLU_13136 (predicted protein)
